Efferocytosis - Stenotrophomonas indicatrix
KEGG pathway sinc04148
Organism: Stenotrophomonas indicatrix (Prokaryotes > Bacteria > other Gammaproteobacteria > Stenotrophomonas)
Projected from a reference pathway through KEGG orthologs, so not all of it need apply to this organism.
Class: Cellular Processes > Transport and catabolism

[Genes]
- rocF (DAIF1_02820): arginase [K01476; EC 3.5.3.1]
- petA (DAIF1_14470): ubiquinol-cytochrome c reductase iron-sulfur subunit [K00411; EC 7.1.1.8]
